A KEGG organism pathway
Organism: Penaeus vannamei (Pacific white shrimp) (Eukaryotes > Animals > other Arthropods > Crustaceans)
The steps and any description are KEGG's general ones. This genome's genes are matched to them by orthology.

## Reactions
Phenylpyruvate <=> L-Phenylalanine. L-Phenylalanine + 2-Oxoglutarate <=> Phenylpyruvate + L-Glutamate (R00694, EC 2.6.1.1, 2.6.1.5). Catalysed by tyrosine aminotransferase: 113800061; aspartate aminotransferase, cytoplasmic: Got1 (113830463); aspartate aminotransferase, mitochondrial: Got2 (113812988).
3-(4-Hydroxyphenyl)pyruvate <=> L-Tyrosine. L-Tyrosine + 2-Oxoglutarate <=> 3-(4-Hydroxyphenyl)pyruvate + L-Glutamate (R00734, EC 2.6.1.1, 2.6.1.5). Catalysed by tyrosine aminotransferase: 113800061; aspartate aminotransferase, cytoplasmic: Got1; aspartate aminotransferase, mitochondrial: Got2.
L-Phenylalanine => L-Tyrosine. Tetrahydrobiopterin + L-Phenylalanine + Oxygen <=> Dihydrobiopterin + L-Tyrosine + H2O (R01795, EC 1.14.16.1). Catalysed by phenylalanine-4-hydroxylase: Hn (113809419).

This pathway is Phenylalanine, tyrosine and tryptophan biosynthesis - Penaeus vannamei (Pacific white shrimp).
KEGG pathway pvm00400
Class: Metabolism > Amino acid metabolism
